L-lysine biosynthesis via DAP pathway in Pedococcus badiiscoriae

Class: Amino-acid biosynthesis. Proteins placed by automatic annotation (unreviewed entries).

Sub-pathway: (S)-tetrahydrodipicolinate from L-aspartate
Step 1 of 4: aspartate kinase (EC 2.7.2.4). Genes: BJ986_001161 (A0A852WJ50)
  L-aspartate + ATP = 4-phospho-L-aspartate + ADP [RHEA:23776]
Step 2 of 4: aspartate-semialdehyde dehydrogenase (EC 1.2.1.11). Genes: asd (BJ986_002616, A0A852WH79)
  L-aspartate 4-semialdehyde + phosphate + NADP(+) = 4-phospho-L-aspartate + NADPH + H(+) [RHEA:24284]
Step 3 of 4: 4-hydroxy-tetrahydrodipicolinate synthase (EC 4.3.3.7). Genes: dapA (BJ986_002554, A0A852WFR4)
  L-aspartate 4-semialdehyde + pyruvate = (2S,4S)-4-hydroxy-2,3,4,5-tetrahydrodipicolinate + H2O + H(+) [RHEA:34171]
Step 4 of 4: 4-hydroxy-tetrahydrodipicolinate reductase (EC 1.17.1.8). Genes: dapB (BJ986_002547, A0A852WGV1)
  (S)-2,3,4,5-tetrahydrodipicolinate + NADP(+) + H2O = (2S,4S)-4-hydroxy-2,3,4,5-tetrahydrodipicolinate + NADPH + H(+) [RHEA:35331]
  (S)-2,3,4,5-tetrahydrodipicolinate + NAD(+) + H2O = (2S,4S)-4-hydroxy-2,3,4,5-tetrahydrodipicolinate + NADH + H(+) [RHEA:35323]

Sub-pathway: LL-2,6-diaminopimelate from (S)-tetrahydrodipicolinate (succinylase route)
Step 1 of 3: 2,3,4,5-tetrahydropyridine-2,6-dicarboxylate N-succinyltransferase (EC 2.3.1.117). Genes: dapD (BJ986_000741, A0A852WHW9)
  (S)-2,3,4,5-tetrahydrodipicolinate + succinyl-CoA + H2O = (S)-2-succinylamino-6-oxoheptanedioate + CoA [RHEA:17325]

Sub-pathway: DL-2,6-diaminopimelate from LL-2,6-diaminopimelate
Step 1 of 1: diaminopimelate epimerase (EC 5.1.1.7). Genes: dapF (BJ986_002580, A0A852WFS3)
  (2S,6S)-2,6-diaminopimelate = meso-2,6-diaminopimelate [RHEA:15393]

Sub-pathway: L-lysine from DL-2,6-diaminopimelate
Step 1 of 1: diaminopimelate decarboxylase (EC 4.1.1.20). Genes: lysA (BJ986_000541, A0A852WHC4)
  meso-2,6-diaminopimelate + H(+) = L-lysine + CO2 [RHEA:15101]
